L-cysteine biosynthesis in Taylorella asinigenitalis MCE3

Class: Amino-acid biosynthesis. Proteins placed by automatic annotation (unreviewed entries).

Sub-pathway: L-cysteine from L-serine
Step 2 of 2: cysteine synthase (EC 2.5.1.47). Genes: TASI_0710 (G4Q9E4)
  O-acetyl-L-serine + hydrogen sulfide = L-cysteine + acetate [RHEA:14829]
